Organism: Evansella cellulosilytica DSM 2522. Proteins placed by automatic annotation (unreviewed entries).

Other members. Genes: Bcell_0541 (E6TXK9)

Pathway: xylan degradation (glycan degradation) in Evansella cellulosilytica DSM 2522.
